A KEGG organism pathway
Organism: Enterovibrio litoreus (Prokaryotes > Bacteria > other Gammaproteobacteria > Enterovibrio)
Derived from the reference map by orthology, which does not show that the pathway is active here.
Only part of this genome's gene assignments is listed here.

## Genes
* rocF (AB8599_16275): arginase [K01476; EC 3.5.3.1]

The pathway described above: Efferocytosis - Enterovibrio litoreus
KEGG pathway elit04148
Class: Cellular Processes > Transport and catabolism
